A KEGG organism pathway
Organism: Halobaculum magnesiiphilum (Prokaryotes > Archaea > Methanobacteriota > Halobaculum)
Genes are placed on KEGG's reference pathway by orthology. The organism may not use every step.

Genes
K6T50_07510: preprotein translocase subunit SecD [K03072]
K6T50_07515: protein translocase subunit SecF [K03074]
secY (K6T50_14485): preprotein translocase subunit SecY [K03076]
ftsY (K6T50_09095): signal recognition particle-docking protein FtsY [K03110]
K6T50_09050: signal recognition particle protein Srp54 [K03106; EC 3.6.5.4]
K6T50_00975: twin-arginine translocase TatA/TatE family subunit [K03116]
K6T50_08375: twin-arginine translocase subunit TatC [K03118]

Name of this pathway: Bacterial secretion system - Halobaculum magnesiiphilum
KEGG pathway hmp03070
Class: Environmental Information Processing > Membrane transport

Gram-negative bacteria secrete a wide range of proteins whose functions include biogenesis of organelles, such as pilli and flagella, nutrient acquisition, virulence, and efflux of drugs and other toxins. Six distinct secretion systems have been shown to mediate protein export through the inner and outer membranes of Gram-negative bacteria. These pathways are highly conserved throughout the Gram-negative bacterial species. In Gram-positive bacteria, secreted proteins are commonly translocated across the single membrane by the Sec pathway or the two-arginine (Tat) pathway.
